A KEGG organism pathway
Organism: Geobacillus genomosp. 3 (Prokaryotes > Bacteria > Bacilli > Geobacillus)
Derived from the reference map by orthology, which does not show that the pathway is active here.

Reactions
- Formamide => Ammonia. Formamide + H2O <=> Formate + Ammonia (R00524, EC 3.5.1.49). Catalysed by formamidase: M493_07065.
- L-Asparagine => L-Aspartate. L-Asparagine + H2O <=> L-Aspartate + Ammonia (R00485, EC 3.5.1.1). Catalysed by L-asparaginase: M493_11520.
- 3-Cyano-L-alanine => gamma-Glutamyl-beta-cyanoalanine. 3-Cyano-L-alanine + L-Glutamate <=> gamma-Glutamyl-beta-cyanoalanine + H2O (R03970, EC 2.3.2.2). Catalysed by gamma-glutamyltranspeptidase / glutathione hydrolase: M493_17445.
- 3-Aminopropiononitrile => gamma-Glutamyl-beta-aminopropiononitrile. 3-Aminopropiononitrile + L-Glutamate <=> gamma-Glutamyl-beta-aminopropiononitrile + H2O (R03971, EC 2.3.2.2). Catalysed by gamma-glutamyltranspeptidase / glutathione hydrolase: M493_17445.
- Dhurrin => (S)-4-Hydroxymandelonitrile. Dhurrin + H2O <=> (S)-4-Hydroxymandelonitrile + beta-D-Glucose (R10035, EC 3.2.1.21). Catalysed by beta-glucosidase: M493_09710.
- Glycine <=> L-Serine. 5,10-Methylenetetrahydrofolate + Glycine + H2O <=> Tetrahydrofolate + L-Serine (R00945, EC 2.1.2.1). Catalysed by glycine hydroxymethyltransferase: M493_17615.
- Prunasin => Mandelonitrile. Prunasin + H2O <=> Mandelonitrile + D-Glucose (R02558, EC 3.2.1.21). Catalysed by beta-glucosidase: M493_09710.
- Amygdalin => Prunasin. Prunasin + D-Glucose <=> Amygdalin + H2O (R02985, EC 3.2.1.21). Catalysed by beta-glucosidase: M493_09710.
- Lotaustralin => (2R)-2-Hydroxy-2-methylbutanenitrile. Lotaustralin + H2O <=> (2R)-2-Hydroxy-2-methylbutanenitrile + beta-D-Glucose (R10039, EC 3.2.1.21). Catalysed by beta-glucosidase: M493_09710.
- Linamarin => Acetone cyanohydrin. Linamarin + H2O <=> Acetone cyanohydrin + beta-D-Glucose (R10040, EC 3.2.1.21). Catalysed by beta-glucosidase: M493_09710.

The pathway described above: Cyanoamino acid metabolism - Geobacillus genomosp. 3
KEGG pathway gjf00460
Class: Metabolism > Metabolism of other amino acids
